Teichoic acid biosynthesis in Clostridium taeniosporum

Class: Cell wall biogenesis. Proteins placed by automatic annotation (unreviewed entries).

Member: N-acetylglucosaminyldiphosphoundecaprenol N-acetyl-beta-D-mannosaminyltransferase (EC 2.4.1.187). Genes: BGI42_09565 (A0A1D7XLH5)
  UDP-N-acetyl-alpha-D-mannosamine + N-acetyl-alpha-D-glucosaminyl-di-trans,octa-cis-undecaprenyl diphosphate = N-acetyl-beta-D-mannosaminyl-(1->4)-N-acetyl-alpha-D-glucosaminyl di-trans,octa-cis-undecaprenyl diphosphate + UDP + H(+) [RHEA:16053]
